Dimethylallyl diphosphate biosynthesis in Novosphingobium sediminis

Class: Isoprenoid biosynthesis. Proteins placed by automatic annotation (unreviewed entries).

Sub-pathway: dimethylallyl diphosphate from (2E)-4-hydroxy-3-methylbutenyl diphosphate
Step 1 of 1: 4-hydroxy-3-methylbut-2-enyl diphosphate reductase (EC 1.17.7.4). Genes: ispH (NSE01_10180, A0A512AHL8), ispH2 (NSE01_34220, A0A512APG0)
  dimethylallyl diphosphate + 2 oxidized [2Fe-2S]-[ferredoxin] + H2O = (2E)-4-hydroxy-3-methylbut-2-enyl diphosphate + 2 reduced [2Fe-2S]-[ferredoxin] + 2 H(+) [RHEA:24825]
  isopentenyl diphosphate + 2 oxidized [2Fe-2S]-[ferredoxin] + H2O = (2E)-4-hydroxy-3-methylbut-2-enyl diphosphate + 2 reduced [2Fe-2S]-[ferredoxin] + 2 H(+) [RHEA:24488]
